Organism: Candidatus [Bacteroides] periocalifornicus. Proteins placed by automatic annotation (unreviewed entries).

Sub-pathway: CoA from (R)-pantothenate
Step 1 of 5: pantothenate kinase (EC 2.7.1.33). Genes: coaX (AL399_06815, A0A0Q4B8G1)
  (R)-pantothenate + ATP = (R)-4'-phosphopantothenate + ADP + H(+) [RHEA:16373]
Step 3 of 5: phosphopantothenoylcysteine decarboxylase (EC 4.1.1.36); phosphopantothenate--cysteine ligase (CTP) (EC 6.3.2.5). Genes: coaBC (AL399_05375, A0A0Q4B6Z4)
  N-[(R)-4-phosphopantothenoyl]-L-cysteine + H(+) = (R)-4'-phosphopantetheine + CO2 [RHEA:16793]
  (R)-4'-phosphopantothenate + L-cysteine + CTP = N-[(R)-4-phosphopantothenoyl]-L-cysteine + CMP + diphosphate + H(+) [RHEA:19397]
Step 4 of 5: pantetheine-phosphate adenylyltransferase (EC 2.7.7.3). Genes: coaD (AL399_01400, A0A0Q4AZA4)
  (R)-4'-phosphopantetheine + ATP + H(+) = 3'-dephospho-CoA + diphosphate [RHEA:19801]
Step 5 of 5: dephospho-CoA kinase (EC 2.7.1.24). Genes: coaE (AL399_04995, A0A0Q4AXW9)
  3'-dephospho-CoA + ATP = ADP + CoA + H(+) [RHEA:18245]

Pathway: coenzyme A biosynthesis (cofactor biosynthesis) in Candidatus [Bacteroides] periocalifornicus.
